# Various types of N-glycan biosynthesis - Purpureocillium lilacinum
KEGG pathway plj00513
Organism: Purpureocillium lilacinum (Eukaryotes > Fungi > Ascomycetes > Sordariomycetes)
The steps and any description are KEGG's general ones. This genome's genes are matched to them by orthology.
Class: Metabolism > Glycan biosynthesis and metabolism

N-glycan biosynthesis, high-mannose type (module M00074, partly present):
(1) (Glc)2 (GlcNAc)2 (Man)9 (Asn)1 => (Glc)1 (GlcNAc)2 (Man)9 (Asn)1. H2O + G00171 <=> D-Glucose + G00010 (R05980, EC 3.2.1.207). Catalysed by mannosyl-oligosaccharide alpha-1,3-glucosidase: PLICBS_009685 (28890350).
(2) (Glc)1 (GlcNAc)2 (Man)9 (Asn)1 => (GlcNAc)2 (Man)9 (Asn)1. H2O + G00010 <=> D-Glucose + G00011 (R05981, EC 3.2.1.207). Catalysed by mannosyl-oligosaccharide alpha-1,3-glucosidase: PLICBS_009685.
(3) (GlcNAc)2 (Man)9 (Asn)1 => (GlcNAc)2 (Man)8 (Asn)1. H2O + G00011 <=> D-Mannose + G10694 (R06722, EC 3.2.1.209). Catalysed by endoplasmic reticulum Man9GlcNAc2 1,2-alpha-mannosidase: PLICBS_007363 (28885842).
(4) (GlcNAc)2 (Man)8 (Asn)1 => (GlcNAc)2 (Man)5 (Asn)1. G10694 + 3 H2O <=> G00012 + 3 D-Mannose (R12479, EC 3.2.1.113). Catalysed by mannosyl-oligosaccharide alpha-1,2-mannosidase: PLICBS_000565 (28883467), PLICBS_005363 (28884090), PLICBS_007543 (28886032), PLICBS_007724 (28886238), PLICBS_010525 (28891394), PLICBS_010448 (28891485).
(5) (GlcNAc)2 (Man)5 (Asn)1 => (GlcNAc)2 (Man)9 (Asn)1. GDP-D-mannose + G10694 <=> GDP + G01813 (R08599, EC 2.4.1.232). Catalysed by alpha 1,6-mannosyltransferase: PLICBS_003360 (28888152).

Further reactions:
(Glc)3 (GlcNAc)2 (Man)9 (PP-Dol)1 + Protein asparagine => Dolichyl diphosphate + (Glc)3 (GlcNAc)2 (Man)9 (Asn)1. Protein asparagine + G00008 <=> Dolichyl diphosphate + G00009 (R05976, EC 2.4.99.18). Catalysed by dolichyl-diphosphooligosaccharide---protein glycosyltransferase: PLICBS_002537 (90642706); dolichyl-diphosphooligosaccharide---protein glycosyltransferase subunit 1 (ribophorin I): PLICBS_002459 (28887186); dolichyl-diphosphooligosaccharide---protein glycosyltransferase subunit 2 (ribophorin II): PLICBS_004176 (28892157); dolichyl-diphosphooligosaccharide---protein glycosyltransferase subunit DAD1/OST2: PLICBS_002663 (28887413); dolichyl-diphosphooligosaccharide---protein glycosyltransferase subunit 3/6: PLICBS_010256 (28891701); dolichyl-diphosphooligosaccharide---protein glycosyltransferase subunit DDOST/WBP1: PLICBS_003521 (28888317).
UDP-N-acetyl-D-glucosamine + N-Acetyl-D-glucosaminyldiphosphodolichol <=> UDP + N,N'-Chitobiosyldiphosphodolichol (R05970, EC 2.4.1.141). Catalysed by beta-1,4-N-acetylglucosaminyltransferase: PLICBS_004929 (28890735).
GDP-D-mannose + N,N'-Chitobiosyldiphosphodolichol <=> GDP + G00003 (R05972, EC 2.4.1.142). Catalysed by beta-1,4-mannosyltransferase: PLICBS_001018 (28882966).
GDP-D-mannose + G00003 <=> GDP + G00004 (R05973, EC 2.4.1.132). Catalysed by alpha-1,3/alpha-1,6-mannosyltransferase: PLICBS_008045 (28889527).
G00005 + GDP-D-mannose <=> G10526 + GDP (R06127, EC 2.4.1.131). Catalysed by alpha-1,2-mannosyltransferase: PLICBS_009268 (28888846).
G10526 + GDP-D-mannose <=> G00006 + GDP (R06128, EC 2.4.1.131). Catalysed by alpha-1,2-mannosyltransferase: PLICBS_009268.
GDP-D-mannose + G00004 <=> GDP + G00005 (R06238, EC 2.4.1.257). Catalysed by alpha-1,3/alpha-1,6-mannosyltransferase: PLICBS_008045.
Dolichyl phosphate D-mannose + G00006 <=> Dolichyl phosphate + G10595 (R06258, EC 2.4.1.258). Catalysed by alpha-1,3-mannosyltransferase: PLICBS_003840 (28888671).
Dolichyl phosphate D-mannose + G10596 <=> Dolichyl phosphate + G10597 (R06260, EC 2.4.1.260). Catalysed by alpha-1,6-mannosyltransferase: PLICBS_007060 (28885504).
Dolichyl phosphate D-mannose + G10597 <=> Dolichyl phosphate + G00007 (R06261, EC 2.4.1.261). Catalysed by alpha-1,2-mannosyltransferase: PLICBS_003703 (28888520).

Interactions and regulation (reference wiring, genes placed by orthology):
Key: -> activation, -| inhibition, => induced expression, =| repressed expression, --- binding, -+- dissociation, ..> indirect effect, -/- lost interaction, ... state change.
PLICBS_007363 is linked to PLICBS_000565 group (PLICBS_000565, PLICBS_005363, PLICBS_007543, PLICBS_007724, PLICBS_010525, PLICBS_010448) (relation type not given)

Other genes on the map:
PLICBS_002740 (28887492): Golgi mannosyltransferase complex subunit [K05529; EC 2.4.1.232]
PLICBS_002774 (28887529): alpha-1,6-mannosyltransferase [K05531; EC 2.4.1.-]
PLICBS_007455 (28885941): uncharacterized protein [K05532; EC 2.4.1.-]
PLICBS_004655 (28891027): mannan polymerase II complex anp1 subunit [K05533; EC 2.4.1.-]
PLICBS_001690 (28882270): uncharacterized protein [K12373; EC 3.2.1.52]
PLICBS_001435 (28882547): uncharacterized protein [K12373; EC 3.2.1.52]
PLICBS_002090 (28886769): N-acetyl-glucosamine-6-phosphate deacetylase [K12373; EC 3.2.1.52]
PLICBS_003127 (28887912): uncharacterized protein [K12373; EC 3.2.1.52]
PLICBS_009943 (28892310): woronin body major protein [K12373; EC 3.2.1.52]
PLICBS_009934 (28892318): N-acetyl-glucosamine-6-phosphate deacetylase [K12373; EC 3.2.1.52]

Modules complete in this genome:
N-glycosylation by oligosaccharyltransferase (M00072)
